Organism: Seriola lalandi dorsalis. Proteins placed by automatic annotation (unreviewed entries).

Sub-pathway: zymosterol from lanosterol
Step 5 of 6: 3beta-hydroxysteroid 3-dehydrogenase (EC 1.1.1.270); 3beta-(or 20alpha)-hydroxysteroid dehydrogenase (EC 1.1.1.210); 17beta-estradiol 17-dehydrogenase (EC 1.1.1.62). Genes: HSD17B7 (A0A3B4Y4C0)
  a 3beta-hydroxysteroid + NADP(+) = a 3-oxosteroid + NADPH + H(+) [RHEA:34787]
  3-dehydro-4alpha-methylzymosterol + NADPH + H(+) = 4alpha-methylzymosterol + NADP(+) [RHEA:36379]
  5alpha-androstane-3beta,17beta-diol + NADP(+) = 17beta-hydroxy-5alpha-androstan-3-one + NADPH + H(+) [RHEA:16297]
  4alpha-methyl-5alpha-cholest-7-en-3beta-ol + NADP(+) = 4alpha-methyl-5alpha-cholest-7-en-3-one + NADPH + H(+) [RHEA:18409]
  17beta-estradiol + NADP(+) = estrone + NADPH + H(+) [RHEA:24616]
  5alpha-cholest-8-en-3-one + NADPH + H(+) = 5alpha-cholest-8-en-3beta-ol + NADP(+) [RHEA:46852]
  4alpha-methyl-5alpha-cholest-8-en-3-one + NADPH + H(+) = 4alpha-methyl-5alpha-cholest-8-en-3beta-ol + NADP(+) [RHEA:46832]
  zymosterone + NADPH + H(+) = zymosterol + NADP(+) [RHEA:33459]

Pathway: zymosterol biosynthesis (steroid biosynthesis) in Seriola lalandi dorsalis.
